Fatty acids biosynthesis in Candidatus Nitrotoga arctica 6680

Genome GCF_918378365.1 (Betaproteobacteria); 15 of 15 orthologous groups present.

- AccA, Acetyl-CoA carboxylase alpha subunit (COG0825; EC 6.4.1.2): MKZ32_RS07960 (WP_239796793.1, 321 aa)
- AccB, Biotin carboxyl carrier protein (COG0511): MKZ32_RS00510 (WP_239795464.1, 147 aa)
- AccC, Biotin carboxylase (COG0439; EC 6.3.4.14): MKZ32_RS00515 (WP_239795465.1, 451 aa)
- AccD, Acetyl-CoA carboxylase beta subunit (COG0777; EC 6.4.1.2): MKZ32_RS03305 (WP_239795960.1, 302 aa)
- FabD, Malonyl CoA-acyl carrier protein transacylase (COG0331; EC 2.3.1.39): MKZ32_RS12110 (WP_239798150.1, 310 aa)
- FabH, 3-oxoacyl-[acyl-carrier-protein] synthase III (COG0332; EC 2.3.1.41;EC 2.3.1.180): MKZ32_RS12105 (WP_275584292.1, 328 aa)
- FabG, 3-oxoacyl-[acyl-carrier-protein] reductase (COG1028; EC 1.1.1.100): MKZ32_RS01170 (WP_239798069.1, 246 aa), MKZ32_RS01190 (WP_239795593.1, 263 aa), MKZ32_RS01210 (WP_239795597.1, 232 aa), MKZ32_RS07855 (WP_239796777.1, 255 aa), MKZ32_RS07885 (WP_239796782.1, 257 aa), MKZ32_RS12115 (WP_239797501.1, 247 aa)
- FabA, 3-hydroxymyristoyl/3-hydroxydecanoyl-[acyl carrier protein] dehydratase (COG0764; EC 4.2.1.59): MKZ32_RS07240 (WP_239796659.1, 150 aa)
- FabI, Enoyl-[acyl-carrier-protein] reductase (COG0623; EC 1.3.1.9): MKZ32_RS06940 (WP_239796604.1, 262 aa)
- FabB, 3-oxoacyl-[acyl-carrier-protein] synthase (COG0304; EC 2.3.1.41): MKZ32_RS01255 (WP_239795604.1, 408 aa), MKZ32_RS13720 (WP_239797785.1, 412 aa)
- PaaJ, Acetyl-CoA acetyltransferase (COG0183; EC 2.3.1.9): MKZ32_RS05935 (WP_239796422.1, 399 aa)
- FadB, 3-hydroxyacyl-CoA dehydrogenase (COG1250; EC 1.1.1.35): MKZ32_RS05930 (WP_239796421.1, 828 aa)
- CaiD, Enoyl-CoA hydratase/carnithine racemase (COG1024; EC 4.2.1.17;EC 4.2.1.149): MKZ32_RS05930 (WP_239796421.1, 828 aa)
- CaiA, Acyl-CoA dehydrogenase (COG1960; EC 1.3.99.-): MKZ32_RS05915 (WP_239796418.1, 814 aa)
- AcpP, Acyl carrier protein (COG0236): MKZ32_RS01250 (WP_239795603.1, 75 aa), MKZ32_RS13725 (WP_239797786.1, 78 aa)
